Organism: Phycisphaera mikurensis NBRC 102666. Proteins placed by automatic annotation (unreviewed entries).

Sub-pathway: glycine from L-serine
Step 1 of 1: glycine hydroxymethyltransferase (EC 2.1.2.1). Genes: glyA (PSMK_03930, I0IBB4)
  (6R)-5,10-methylene-5,6,7,8-tetrahydrofolate + glycine + H2O = (6S)-5,6,7,8-tetrahydrofolate + L-serine [RHEA:15481]

Pathway: glycine biosynthesis (amino-acid biosynthesis) in Phycisphaera mikurensis NBRC 102666.
